One subsystem of EMBL GEMs Xanthomonas oryzae pv oryzae PXO99A, a genome-scale metabolic model of Xanthomonas oryzae pv oryzae PXO99A: 74 reactions and 46 genes.
The model file names no subsystems; reactions are grouped by the subsystem or pathway that their identifiers have in BiGG, VMH, KEGG or MetaCyc, so a group may be only a fragment of its pathway.

reaction | equation | compartment | EC | gene rule | PMID
Adenylate kinase | AMP + ATP <-> 2 ADP | cytosol | 2.7.4.3 | WP_011257828.1 | -
Adentylate kinase (GTP) | AMP + GTP <-> ADP + GDP | cytosol | 2.7.4.4 | WP_011257828.1 | -
Adenylate cyclase | ATP -> CAMP + Diphosphate | cytosol | 4.6.1.1 | WP_027703833.1 | -
3',5'-cyclic-nucleotide phosphodiesterase | CAMP + H2O -> AMP + H+ | cytosol | 3.1.4.53 | WP_041182609.1 | -
Adenine phosphoribosyltransferase | Adenine + 5-Phospho-alpha-D-ribose 1-diphosphate -> AMP + Diphosphate | cytosol | 2.4.2.8 | WP_012444712.1 | -
Ap4A synthetase | 2 ATP + H+ -> P1,P4-Bis(5'-adenosyl) tetraphosphate + Diphosphate | cytosol | 2.7.7 | WP_012444590.1 | -
Ap4A hydrolase | P1,P4-Bis(5'-adenosyl) tetraphosphate + H2O -> 2 ADP + 2 H+ | cytosol | 3.6.1.41 | WP_012444234.1 | -
ATP amine hydrolysis (spontaneous) | ATP + H+ + H2O -> ITP + Ammonium | cytosol | 3.5.4.18 | none (spontaneous) | -
Adentylate kinase (ITP) | AMP + ITP <-> ADP + IDP | cytosol | - | WP_011257828.1 | -
Nucleoside-triphosphatase (ITP) | H2O + ITP -> H+ + IDP + Phosphate | cytosol | 3.6.1.5 | WP_012445896.1 | -
Nucleoside triphosphate pyrophosphorylase (itp) | H2O + ITP -> H+ + IMP + Diphosphate | cytosol | 3.6.1.8 | WP_011257979.1 | -
5'-nucleotidase (IMP) | H2O + IMP -> Inosine + Phosphate | cytosol | 3.1.3.5 | WP_011408892.1 | -
Purine-nucleoside phosphorylase (Inosine) | Inosine + Phosphate <-> Hypoxanthine + Alpha-D-Ribose 1-phosphate | cytosol | 2.4.2.15 | - | -
Hypoxanthine phosphoribosyltransferase (Hypoxanthine) | Hypoxanthine + 5-Phospho-alpha-D-ribose 1-diphosphate -> IMP + Diphosphate | cytosol | 2.4.2.8 | WP_011408257.1 | -
Purine-nucleoside phosphorylase (Deoxyinosine) | Deoxyinosine + Phosphate <-> 2-Deoxy-D-ribose 1-phosphate + Hypoxanthine | cytosol | 2.4.2.4 | - | -
Deoxyuridine phosphorylase | Deoxyuridine + Phosphate <-> 2-Deoxy-D-ribose 1-phosphate + Uracil | cytosol | 2.4.2.4 | - | -
Uracil phosphoribosyltransferase | 5-Phospho-alpha-D-ribose 1-diphosphate + Uracil -> Diphosphate + UMP | cytosol | 2.4.2.9 | WP_011259142.1 | -
5'-nucleotidase (UMP) | H2O + UMP -> Phosphate + Uridine | cytosol | 3.1.3.5 | WP_011257383.1 or WP_011408892.1 | -
UMP kinase | ATP + UMP <-> ADP + UDP | cytosol | 2.7.4.4 | WP_011258698.1 or WP_011258877.1 | -
Purine-nucleoside phosphorylase (Guanosine) | Guanosine + Phosphate <-> Guanine + Alpha-D-Ribose 1-phosphate | cytosol | 2.4.2.15 | - | -
Guanine phosphoribosyltransferase | Guanine + 5-Phospho-alpha-D-ribose 1-diphosphate -> GMP + Diphosphate | cytosol | 2.4.2.8 | WP_011408257.1 or WP_012444712.1 | -
Guanylate kinase (GMP:ATP) | ATP + GMP <-> ADP + GDP | cytosol | 2.7.4.8 | WP_011257983.1 | -
5'-nucleotidase (GMP) | GMP + H2O -> Guanosine + Phosphate | cytosol | 3.1.3.5 | WP_011408892.1 | -
Cytosine deaminase | Cytosine + H+ + H2O -> Ammonium + Uracil | cytosol | 3.5.4.1 | WP_011258902.1 or WP_011260350.1 | -
Cytidylate kinase (CMP) | ATP + CMP <-> ADP + CDP | cytosol | 2.7.4.25 | WP_011258698.1 or WP_011258877.1 | -
Nucleoside-diphosphate kinase (ATP:CDP) | ATP + CDP <-> ADP + CTP | cytosol | 2.7.4.6 | WP_002812972.1 | -
Nucleoside-triphosphatase (CTP) | CTP + H2O -> CDP + H+ + Phosphate | cytosol | 3.6.1.5 | WP_012445896.1 | -
Ribonucleoside-diphosphate reductase (CDP) | CDP + Reduced thioredoxin -> DCDP + H2O + Oxidized thioredoxin | cytosol | 1.17.4.1 | WP_011260615.1 or (WP_012446275.1 and WP_012446276.1) | -
Cytidylate kinase (dCMP) | ATP + DCMP <-> ADP + DCDP | cytosol | 2.7.4.25 | WP_011258698.1 or WP_011258877.1 | -
Nucleoside-diphosphate kinase (ATP:dCDP) | ATP + DCDP <-> ADP + DCTP | cytosol | 2.7.4.6 | WP_002812972.1 | -
DCTP deaminase | DCTP + H+ + H2O -> DUTP + Ammonium | cytosol | 3.5.4.13 | WP_011259784.1 | -
DUTP diphosphatase | DUTP + H2O -> DUMP + H+ + Diphosphate | cytosol | 3.6.1.23 | WP_011257425.1 | -
5'-nucleotidase (dUMP) | DUMP + H2O -> Deoxyuridine + Phosphate | cytosol | 3.1.3.89 | WP_011257383.1 or WP_011408892.1 | -
Deoxyuridine kinase (ATP:Deoxyuridine) | ATP + Deoxyuridine -> ADP + DUMP + H+ | cytosol | 2.7.1.21 | WP_011257210.1 | -
Thymidylate synthase | DUMP + 5,10-Methylenetetrahydrofolate -> 7,8-Dihydrofolate + DTMP | cytosol | 2.1.1.45 | WP_011260172.1 or WP_011408282.1 | -
DTMP kinase | ATP + DTMP <-> ADP + DTDP | cytosol | 2.7.4.9 | WP_011257363.1 | -
Nucleoside-diphosphate kinase (ATP:dTDP) | ATP + DTDP <-> ADP + DTTP | cytosol | 2.7.4.6 | WP_002812972.1 | -
Nucleoside triphosphate pyrophosphorylase (dttp) | DTTP + H2O -> DTMP + H+ + Diphosphate | cytosol | 3.6.1.19 | WP_011408214.1 | -
5'-nucleotidase (dTMP) | DTMP + H2O -> Phosphate + Thymidine | cytosol | 3.1.3.89 | WP_011257383.1 or WP_011408892.1 | -
Thymidine kinase (ATP:thymidine) | ATP + Thymidine -> ADP + DTMP + H+ | cytosol | 2.7.1.21 | WP_011257210.1 or WP_011257363.1 | -
Uridylate kinase (dUMP) | ATP + DUMP <-> ADP + DUDP | cytosol | 2.7.4.9 | WP_011257363.1 or WP_011258698.1 | -
Nucleoside-diphosphate kinase (ATP:dUDP) | ATP + DUDP <-> ADP + DUTP | cytosol | 2.7.4.6 | WP_002812972.1 | -
Nucleoside triphosphate pyrophosphorylase (dctp) | DCTP + H2O -> DCMP + H+ + Diphosphate | cytosol | 3.6.1.65 | WP_011408214.1 or WP_041182592.1 | -
5'-nucleotidase (dCMP) | DCMP + H2O -> Deoxycytidine + Phosphate | cytosol | 3.1.3.89 | WP_011408892.1 | -
Nucleoside triphosphate pyrophosphorylase (ctp) | CTP + H2O -> CMP + H+ + Diphosphate | cytosol | 3.6.1.8 | WP_011408214.1 or WP_041182592.1 | -
Diguanylate cyclase | 2 GTP -> 2 Diphosphate + Cyclic diguanosine monophosphate | cytosol | - | WP_011257104.1 or WP_011259000.1 or WP_011259243.1 or WP_011260314.1 or WP_011408268.1 or WP_011408691.1 or WP_011408846.1 or WP_011409373.1 or WP_012444189.1 or WP_012444665.1 or WP_012445692.1 or WP_033013168.1 or WP_094187829.1 | -
GTP amine hydrolysis (spontaneous) | GTP + H+ + H2O -> Ammonium + XTP | cytosol | - | none (spontaneous) | -
Nucleoside triphosphate pyrophosphorylase (xtp) | H2O + XTP -> H+ + Diphosphate + Xanthosine 5'-phosphate | cytosol | 3.6.1.66 | WP_011257979.1 | -
5'-nucleotidase (XMP) | H2O + Xanthosine 5'-phosphate -> Phosphate + Xanthosine | cytosol | 3.1.3.5 | WP_011408892.1 | -
Linear diguanylate phosphodiesterase | H2O + 5-Phosphoguanylyl(3->5)guanosine -> 2 GMP + H+ | cytosol | - | - | -
Nucleoside-diphosphate kinase (ATP:GDP) | ATP + GDP <-> ADP + GTP | cytosol | 2.7.4.6 | WP_002812972.1 | -
Nucleoside-diphosphate kinase (ATP:UDP) | ATP + UDP <-> ADP + UTP | cytosol | 2.7.4.6 | WP_002812972.1 | -
Nucleoside triphosphate pyrophosphorylase (utp) | H2O + UTP -> H+ + Diphosphate + UMP | cytosol | 3.6.1.8 | WP_011408214.1 | -
Nicotinate-nucleotide adenylyltransferase | ATP + H+ + Nicotinate D-ribonucleotide <-> Deamino-NAD+ + Diphosphate | cytosol | 2.7.7.18 | WP_011260326.1 or WP_027703805.1 | -
5'-nucleotidase (CMP) | CMP + H2O -> Cytidine + Phosphate | cytosol | 3.1.3.91 | WP_011408892.1 | -
5'-nucleotidase (AMP) | AMP + H2O -> Adenosine + Phosphate | cytosol | 3.1.3.5 | WP_011408892.1 | -
Adenosine kinase | Adenosine + ATP -> ADP + AMP + H+ | cytosol | 2.7.1.74 | WP_011257828.1 or WP_011260344.1 | -
Nucleoside-triphosphatase (GTP) | GTP + H2O -> GDP + H+ + Phosphate | cytosol | 3.6.5.6 | WP_012445896.1 | -
Nucleoside triphosphate pyrophosphorylase (gtp) | GTP + H2O -> GMP + H+ + Diphosphate | cytosol | 3.6.1.8 | WP_011408214.1 or WP_041182592.1 | -
Nucleoside triphosphate pyrophosphorylase (atp) | ATP + H2O -> AMP + H+ + Diphosphate | cytosol | 3.6.1.8 | WP_011408214.1 | -
Ribonucleoside-diphosphate reductase (ADP) | ADP + Reduced thioredoxin -> DADP + H2O + Oxidized thioredoxin | cytosol | 1.17.4.1 | WP_011260615.1 or (WP_012446275.1 and WP_012446276.1) | -
Deoxyadenylate kinase | ATP + DAMP <-> ADP + DADP | cytosol | 2.7.4.3 | WP_011257828.1 or WP_011260292.1 | -
Nucleoside-diphosphate kinase (ATP:dADP) | ATP + DADP <-> ADP + DATP | cytosol | 2.7.4.6 | WP_002812972.1 | -
DATP amine hydrolysis (spontaneous) | DATP + H+ + H2O -> DITP + Ammonium | cytosol | - | none (spontaneous) | -
Nucleoside triphosphate pyrophosphorylase (ditp) | DITP + H2O -> DIMP + H+ + Diphosphate | cytosol | 3.6.1.66 | WP_011257979.1 | -
5'-nucleotidase (dIMP) | DIMP + H2O -> Deoxyinosine + Phosphate | cytosol | - | WP_011408892.1 | -
Nucleoside triphosphate pyrophosphorylase (datp) | DATP + H2O -> DAMP + H+ + Diphosphate | cytosol | 3.6.1.19 | WP_011408214.1 | -
5'-nucleotidase (dAMP) | DAMP + H2O -> Deoxyadenosine + Phosphate | cytosol | 3.1.3.89 | WP_011408892.1 | -
Ribonucleoside-diphosphate reductase (GDP) | GDP + Reduced thioredoxin -> DGDP + H2O + Oxidized thioredoxin | cytosol | 1.17.4.1 | WP_011260615.1 or (WP_012446275.1 and WP_012446276.1) | -
Deoxyguanylate kinase (dGMP:ATP) | ATP + DGMP <-> ADP + DGDP | cytosol | 2.7.4.8 | WP_011257983.1 | -
Nucleoside-diphosphate kinase (ATP:dGDP) | ATP + DGDP <-> ADP + DGTP | cytosol | 2.7.4.6 | WP_002812972.1 | -
Nucleoside triphosphate pyrophosphorylase (dgtp) | DGTP + H2O -> DGMP + H+ + Diphosphate | cytosol | 3.6.1.19 | WP_011408214.1 or WP_041182592.1 | -
5'-nucleotidase (dGMP) | DGMP + H2O -> Deoxyguanosine + Phosphate | cytosol | 3.1.3.89 | WP_011408892.1 | -
Ribonucleoside-diphosphate reductase (UDP) | Reduced thioredoxin + UDP -> DUDP + H2O + Oxidized thioredoxin | cytosol | 1.17.4.1 | WP_011260615.1 or (WP_012446275.1 and WP_012446276.1) | -

Genes: WP_011257828.1, WP_027703833.1, WP_011260344.1, WP_012444712.1, WP_012444234.1, WP_012444590.1, WP_011258902.1, WP_011260350.1, WP_011258698.1, WP_011258877.1, WP_011260292.1, WP_011259784.1, WP_011257983.1, WP_011257104.1, WP_011259000.1, WP_011259243.1, WP_011260314.1, WP_011408268.1, WP_011408691.1, WP_011408846.1, WP_011409373.1, WP_012444189.1, WP_012444665.1, WP_012445692.1, WP_033013168.1, WP_094187829.1, WP_011257363.1, WP_011257210.1, WP_011257425.1, WP_011408257.1, WP_002812972.1, WP_011260326.1, WP_027703805.1, WP_011257383.1, WP_011408892.1, WP_012445896.1, WP_011408214.1, WP_041182592.1, WP_011257979.1, WP_041182609.1, WP_011260615.1, WP_012446275.1, WP_012446276.1, WP_011260172.1, WP_011408282.1, WP_011259142.1

Subsystem: Nucleotide Salvage Pathway